# Pentose and glucuronate interconversions - Bombilactobacillus folatiphilus
KEGG pathway bfp00040
Organism: Bombilactobacillus folatiphilus (Prokaryotes > Bacteria > Bacilli > Bombilactobacillus)
Derived from the reference map by orthology, which does not show that the pathway is active here.
Only part of this genome's gene assignments is listed here.
Class: Metabolism > Carbohydrate metabolism

## Reactions
* D-Glucose 1-phosphate => UDP-glucose. UTP + D-Glucose 1-phosphate <=> Diphosphate + UDP-glucose (R00289, EC 2.7.7.9). Catalysed by UTP--glucose-1-phosphate uridylyltransferase: galU (MOO45_06025).
* L-Xylulose <=> L-Xylulose 1-phosphate. ATP + L-Xylulose <=> ADP + L-Xylulose 1-phosphate (R01902, EC 2.7.1.5). Catalysed by rhamnulokinase: rhaB (MOO45_07800).
* L-Xylulose 1-phosphate <=> Glycerone phosphate + Glycolaldehyde (R01785, EC 4.1.2.19). Catalysed by rhamnulose-1-phosphate aldolase: rhaD (MOO45_07790).
* D-Ribulose 5-phosphate <=> D-Xylulose 5-phosphate (R01529, EC 5.1.3.1). Catalysed by ribulose-phosphate 3-epimerase: rpe (MOO45_00590), rpe (MOO45_05190).
